Adenosylcobalamin biosynthesis in Acinetobacter beijerinckii CIP 110307

Class: Cofactor biosynthesis. Proteins placed by automatic annotation (unreviewed entries).

Sub-pathway: adenosylcobalamin from cob(II)yrinate a,c-diamide
Step 2 of 7: corrinoid adenosyltransferase (EC 2.5.1.17). Genes: F933_02447 (N9FKW2)
  2 cob(II)alamin + reduced [electron-transfer flavoprotein] + 2 ATP = 2 adenosylcob(III)alamin + 2 triphosphate + oxidized [electron-transfer flavoprotein] + 3 H(+) [RHEA:28671]
  2 cob(II)yrinate a,c diamide + reduced [electron-transfer flavoprotein] + 2 ATP = 2 adenosylcob(III)yrinate a,c-diamide + 2 triphosphate + oxidized [electron-transfer flavoprotein] + 3 H(+) [RHEA:11528]
Step 5 of 7: adenosylcobinamide-phosphate guanylyltransferase (EC 2.7.7.62); adenosylcobinamide kinase (EC 2.7.1.156). Genes: F933_00921 (N9FK84)
  adenosylcob(III)inamide phosphate + GTP + H(+) = adenosylcob(III)inamide-GDP + diphosphate [RHEA:22712]
  adenosylcob(III)inamide + GTP = adenosylcob(III)inamide phosphate + GDP + H(+) [RHEA:15765]
  adenosylcob(III)inamide + ATP = adenosylcob(III)inamide phosphate + ADP + H(+) [RHEA:15769]
Step 7 of 7: adenosylcobinamide-GDP ribazoletransferase (EC 2.7.8.26). Genes: cobS (F933_00925, N9FSC1)
  alpha-ribazole 5'-phosphate + adenosylcob(III)inamide-GDP = adenosylcob(III)alamin 5'-phosphate + GMP + H(+) [RHEA:23560]
  alpha-ribazole + adenosylcob(III)inamide-GDP = adenosylcob(III)alamin + GMP + H(+) [RHEA:16049]

Sub-pathway: precorrin-2 from uroporphyrinogen III
Step 1 of 1: uroporphyrinogen-III C-methyltransferase (EC 2.1.1.107); precorrin-2 dehydrogenase (EC 1.3.1.76); sirohydrochlorin ferrochelatase (EC 4.99.1.4). Genes: cysG (F933_02622, N9FBE9)
  uroporphyrinogen III + 2 S-adenosyl-L-methionine = precorrin-2 + 2 S-adenosyl-L-homocysteine + H(+) [RHEA:32459]
  precorrin-2 + NAD(+) = sirohydrochlorin + NADH + 2 H(+) [RHEA:15613]
  siroheme + 2 H(+) = sirohydrochlorin + Fe(2+) [RHEA:24360]
